Molybdopterin biosynthesis in Massilia eurypsychrophila

Class: Cofactor biosynthesis. Proteins placed by automatic annotation (unreviewed entries).

Member: molybdopterin synthase (EC 2.8.1.12). Genes: CR105_05950 (A0A2G8THV2)
  2 [molybdopterin-synthase sulfur-carrier protein]-C-terminal-Gly-aminoethanethioate + cyclic pyranopterin phosphate + H2O = molybdopterin + 2 [molybdopterin-synthase sulfur-carrier protein]-C-terminal Gly-Gly + 2 H(+) [RHEA:26333]
Member: molybdopterin adenylyltransferase (EC 2.7.7.75). Genes: CR105_03995 (A0A2G8TKW5)
  molybdopterin + ATP + H(+) = adenylyl-molybdopterin + diphosphate [RHEA:31331]
Member: molybdopterin molybdotransferase (EC 2.10.1.1). Genes: CR105_10755 (A0A2G8TG81)
  adenylyl-molybdopterin + molybdate = Mo-molybdopterin + AMP + H(+) [RHEA:35047]
Member: molybdopterin molybdotransferase (EC 2.10.1.1); molybdenum cofactor guanylyltransferase (EC 2.7.7.77). Genes: mobA (CR105_22650, A0A2G8T9V4)
  adenylyl-molybdopterin + molybdate = Mo-molybdopterin + AMP + H(+) [RHEA:35047]
  Mo-molybdopterin + GTP + H(+) = Mo-molybdopterin guanine dinucleotide + diphosphate [RHEA:34243]
Member: GTP 3',8-cyclase (EC 4.1.99.22). Genes: moaA (CR105_22655, A0A2G8T9Q2)
  GTP + AH2 + S-adenosyl-L-methionine = (8S)-3',8-cyclo-7,8-dihydroguanosine 5'-triphosphate + 5'-deoxyadenosine + L-methionine + A + H(+) [RHEA:49576]
Member: cyclic pyranopterin monophosphate synthase (EC 4.6.1.17). Genes: moaC (CR105_04415, A0A2G8TK42)
  (8S)-3',8-cyclo-7,8-dihydroguanosine 5'-triphosphate = cyclic pyranopterin phosphate + diphosphate [RHEA:49580]
